AMP biosynthesis via de novo pathway in Chinchilla lanigera

Class: Purine metabolism. Proteins placed by automatic annotation (unreviewed entries).

Sub-pathway: AMP from IMP
Step 1 of 2: adenylosuccinate synthase (EC 6.3.4.4). Genes: ADSS1 (A0A8C2UXM2), ADSS2 (A0A8C2VAZ0)
  IMP + L-aspartate + GTP = N(6)-(1,2-dicarboxyethyl)-AMP + GDP + phosphate + 2 H(+) [RHEA:15753]
Step 2 of 2: adenylosuccinate lyase (EC 4.3.2.2). Genes: ADSL (A0A8C2W452)
  N(6)-(1,2-dicarboxyethyl)-AMP = fumarate + AMP [RHEA:16853]
  (2S)-2-[5-amino-1-(5-phospho-beta-D-ribosyl)imidazole-4-carboxamido]succinate = 5-amino-1-(5-phospho-beta-D-ribosyl)imidazole-4-carboxamide + fumarate [RHEA:23920]
